EMBL GEMs Moritella dasanensis ArB 0140: Transport, Inner Membrane (part 2 of 2)
Organism: Moritella dasanensis ArB 0140
206 reactions and 115 genes.
The model file names no subsystems; reactions are grouped by the subsystem or pathway that their identifiers have in BiGG, VMH, KEGG or MetaCyc, so a group may be only a fragment of its pathway.

112. Malate transport via proton symport (2 H) (periplasm)
   2 H+ [periplasm] + L-Malate [periplasm] → 2 H+ [cytosol] + L-Malate [cytosol]
   Genes: WP_017220894.1 or WP_017223325.1

113. Malate transport via proton symport (3 H) (periplasm)
   3 H+ [periplasm] + L-Malate [periplasm] → 3 H+ [cytosol] + L-Malate [cytosol]
   Genes: WP_017220126.1 or WP_017220705.1

114. Maltose transport via ABC system (periplasm), EC 3.6.3.19
   ATP [cytosol] + H2O [cytosol] + Maltose [periplasm] → ADP [cytosol] + H+ [cytosol] + Maltose [cytosol] + Phosphate [cytosol]
   Genes: WP_017220860.1 and WP_017220861.1 and WP_017220863.1 and WP_026006106.1

115. Maltohexaose transport via ABC system (periplasm)
   ATP [cytosol] + H2O [cytosol] + Maltohexaose [periplasm] → ADP [cytosol] + H+ [cytosol] + Maltohexaose [cytosol] + Phosphate [cytosol]
   Genes: WP_017220860.1 and WP_017220861.1 and WP_017220863.1 and WP_026006106.1

116. Maltopentaose transport via ABC system (periplasm)
   ATP [cytosol] + H2O [cytosol] + Maltopentaose [periplasm] → ADP [cytosol] + H+ [cytosol] + Maltopentaose [cytosol] + Phosphate [cytosol]
   Genes: WP_017220860.1 and WP_017220861.1 and WP_017220863.1 and WP_026006106.1

117. Maltotriose transport via ABC system (periplasm), EC 3.6.3
   ATP [cytosol] + H2O [cytosol] + Maltotriose [periplasm] → ADP [cytosol] + H+ [cytosol] + Maltotriose [cytosol] + Phosphate [cytosol]
   Genes: WP_017220860.1 and WP_017220861.1 and WP_017220863.1 and WP_026006106.1

118. Maltotetraose transport via ABC system (periplasm), EC 3.6.3
   ATP [cytosol] + H2O [cytosol] + Maltotetraose [periplasm] → ADP [cytosol] + H+ [cytosol] + Maltotetraose [cytosol] + Phosphate [cytosol]
   Genes: WP_017220860.1 and WP_017220861.1 and WP_017220863.1 and WP_026006106.1

119. Methanol reversible transport via diffusion (periplasm)
   Methanol [periplasm] ⇌ Methanol [cytosol]
   Genes: none (spontaneous)

120. L-methionine transport via ABC system (periplasm)
   ATP [cytosol] + H2O [cytosol] + L-Methionine [periplasm] → ADP [cytosol] + H+ [cytosol] + L-Methionine [cytosol] + Phosphate [cytosol]
   Genes: (WP_017222698.1 and WP_017222699.1) or (WP_017222698.1 and WP_017222699.1 and WP_017222700.1) or (WP_017220927.1 and WP_017220928.1 and WP_017220929.1 and WP_017220930.1)

121. Nitrogen exchange, diffusion (periplasm)
   Nitrogen [periplasm] ⇌ Nitrogen [cytosol]

122. Nicotinic acid uptake (periplasm)
   Nicotinate [periplasm] → Nicotinate [cytosol]

123. Ammonium transport out via K+ antiport (periplasm)
   Potassium [cytosol] + Ammonium [periplasm] → Ammonium [cytosol] + Potassium [periplasm]
   Genes: WP_017222324.1

124. NMN permease (periplasm)
   NMN [periplasm] → NMN [cytosol]

125. Oxaloacetate transport via proton symport 2 H  periplasm
   2 H+ [periplasm] + Oxaloacetate [periplasm] → 2 H+ [cytosol] + Oxaloacetate [cytosol]
   Genes: WP_017223325.1

126. Orotate transport via proton symport (2 H) (periplasm)
   2 H+ [periplasm] + Orotate [periplasm] → 2 H+ [cytosol] + Orotate [cytosol]
   Genes: WP_017220894.1 or WP_017223325.1

127. Phosphatidate transport via ABC system (n-C12:0, periplasm)
   ATP [cytosol] + H2O [cytosol] + 1,2-didodecanoyl-sn-glycerol 3-phosphate [cytosol] → ADP [cytosol] + H+ [cytosol] + Phosphate [cytosol] + 1,2-didodecanoyl-sn-glycerol 3-phosphate [periplasm]
   Genes: WP_017219947.1 or WP_017222237.1

128. Phosphatidate transport via ABC system (n-C14:0, periplasm)
   ATP [cytosol] + H2O [cytosol] + 1,2-ditetradecanoyl-sn-glycerol 3-phosphate [cytosol] → ADP [cytosol] + H+ [cytosol] + Phosphate [cytosol] + 1,2-ditetradecanoyl-sn-glycerol 3-phosphate [periplasm]
   Genes: WP_017219947.1 or WP_017222237.1

129. Phosphatidate transport via ABC system (n-C14:1, periplasm)
   ATP [cytosol] + H2O [cytosol] + 1,2-ditetradec-7-enoyl-sn-glycerol 3-phosphate [cytosol] → ADP [cytosol] + H+ [cytosol] + Phosphate [cytosol] + 1,2-ditetradec-7-enoyl-sn-glycerol 3-phosphate [periplasm]
   Genes: WP_017219947.1 or WP_017222237.1

130. Phosphatidate transport via ABC system (n-C16:0, periplasm)
   ATP [cytosol] + H2O [cytosol] + 1,2-dihexadecanoyl-sn-glycerol 3-phosphate [cytosol] → ADP [cytosol] + H+ [cytosol] + Phosphate [cytosol] + 1,2-dihexadecanoyl-sn-glycerol 3-phosphate [periplasm]
   Genes: WP_017219947.1 or WP_017222237.1

131. Phosphatidate transport via ABC system (n-C16:1, periplasm)
   ATP [cytosol] + H2O [cytosol] + 1,2-dihexadec-9-enoyl-sn-glycerol 3-phosphate [cytosol] → ADP [cytosol] + H+ [cytosol] + Phosphate [cytosol] + 1,2-dihexadec-9-enoyl-sn-glycerol 3-phosphate [periplasm]
   Genes: WP_017219947.1 or WP_017222237.1

132. Phosphatidate transport via ABC system (n-C18:0, periplasm)
   ATP [cytosol] + H2O [cytosol] + 1,2-dioctadecanoyl-sn-glycerol 3-phosphate [cytosol] → ADP [cytosol] + H+ [cytosol] + Phosphate [cytosol] + 1,2-dioctadecanoyl-sn-glycerol 3-phosphate [periplasm]
   Genes: WP_017219947.1 or WP_017222237.1

133. Phosphatidate transport via ABC system (n-C18:1, periplasm)
   ATP [cytosol] + H2O [cytosol] + 1,2-dioctadec-11-enoyl-sn-glycerol 3-phosphate [cytosol] → ADP [cytosol] + H+ [cytosol] + Phosphate [cytosol] + 1,2-dioctadec-11-enoyl-sn-glycerol 3-phosphate [periplasm]
   Genes: WP_017219947.1 or WP_017222237.1

134. Phenylacetic acid transport via sodium symport MSF
   Sodium [periplasm] + Phenylacetic acid [periplasm] ⇌ Sodium [cytosol] + Phenylacetic acid [cytosol]

135. Phosphatidylethanolamine transport via ABC system (n-C12:0, periplasm)
   ATP [cytosol] + H2O [cytosol] + Phosphatidylethanolamine (didodecanoyl, n-C12:0) [cytosol] → ADP [cytosol] + H+ [cytosol] + Phosphate [cytosol] + Phosphatidylethanolamine (didodecanoyl, n-C12:0) [periplasm]
   Genes: WP_017219947.1 or WP_017222237.1

136. Phosphatidylethanolamine transport via ABC system (n-C14:0, periplasm)
   ATP [cytosol] + H2O [cytosol] + Phosphatidylethanolamine (ditetradecanoyl, n-C14:0) [cytosol] → ADP [cytosol] + H+ [cytosol] + Phosphate [cytosol] + Phosphatidylethanolamine (ditetradecanoyl, n-C14:0) [periplasm]
   Genes: WP_017219947.1 or WP_017222237.1

137. Phosphatidylethanolamine transport via ABC system (n-C14:1, periplasm)
   ATP [cytosol] + H2O [cytosol] + Phosphatidylethanolamine (ditetradec-7-enoyl, n-C14:1) [cytosol] → ADP [cytosol] + H+ [cytosol] + Phosphate [cytosol] + Phosphatidylethanolamine (ditetradec-7-enoyl, n-C14:1) [periplasm]
   Genes: WP_017219947.1 or WP_017222237.1

138. Phosphatidylethanolamine transport via ABC system (n-C16:0, periplasm)
   ATP [cytosol] + H2O [cytosol] + Phosphatidylethanolamine (dihexadecanoyl, n-C16:0) [cytosol] → ADP [cytosol] + H+ [cytosol] + Phosphate [cytosol] + Phosphatidylethanolamine (dihexadecanoyl, n-C16:0) [periplasm]
   Genes: WP_017219947.1 or WP_017222237.1

139. Phosphatidylethanolamine transport via ABC system (n-C16:1, periplasm)
   ATP [cytosol] + H2O [cytosol] + Phosphatidylethanolamine (dihexadec-9enoyl, n-C16:1) [cytosol] → ADP [cytosol] + H+ [cytosol] + Phosphate [cytosol] + Phosphatidylethanolamine (dihexadec-9enoyl, n-C16:1) [periplasm]
   Genes: WP_017219947.1 or WP_017222237.1

140. Phosphatidylethanolamine transport via ABC system (n-C18:0, periplasm)
   ATP [cytosol] + H2O [cytosol] + Phosphatidylethanolamine (dioctadecanoyl, n-C18:0) [cytosol] → ADP [cytosol] + H+ [cytosol] + Phosphate [cytosol] + Phosphatidylethanolamine (dioctadecanoyl, n-C18:0) [periplasm]
   Genes: WP_017219947.1 or WP_017222237.1

141. Phosphatidylethanolamine transport via ABC system (n-C18:1, periplasm)
   ATP [cytosol] + H2O [cytosol] + Phosphatidylethanolamine (dioctadec-11-enoyl, n-C18:1) [cytosol] → ADP [cytosol] + H+ [cytosol] + Phosphate [cytosol] + Phosphatidylethanolamine (dioctadec-11-enoyl, n-C18:1) [periplasm]
   Genes: WP_017219947.1 or WP_017222237.1

142. Phosphatidylglycerol transport via ABC system (n-C12:0, periplasm)
   ATP [cytosol] + H2O [cytosol] + Phosphatidylglycerol (didodecanoyl, n-C12:0) [cytosol] → ADP [cytosol] + H+ [cytosol] + Phosphate [cytosol] + Phosphatidylglycerol (didodecanoyl, n-C12:0) [periplasm]
   Genes: WP_017219947.1 or WP_017222237.1

143. Phosphatidylglycerol transport via ABC system (n-C14:0, periplasm)
   ATP [cytosol] + H2O [cytosol] + Phosphatidylglycerol (ditetradecanoyl, n-C14:0) [cytosol] → ADP [cytosol] + H+ [cytosol] + Phosphate [cytosol] + Phosphatidylglycerol (ditetradecanoyl, n-C14:0) [periplasm]
   Genes: WP_017219947.1 or WP_017222237.1

144. Phosphatidylglycerol transport via ABC system (n-C14:1, periplasm)
   ATP [cytosol] + H2O [cytosol] + Phosphatidylglycerol (ditetradec-7-enoyl, n-C14:1) [cytosol] → ADP [cytosol] + H+ [cytosol] + Phosphate [cytosol] + Phosphatidylglycerol (ditetradec-7-enoyl, n-C14:1) [periplasm]
   Genes: WP_017219947.1 or WP_017222237.1

145. Phosphatidylglycerol transport via ABC system (n-C16:0, periplasm)
   ATP [cytosol] + H2O [cytosol] + Phosphatidylglycerol (dihexadecanoyl, n-C16:0) [cytosol] → ADP [cytosol] + H+ [cytosol] + Phosphate [cytosol] + Phosphatidylglycerol (dihexadecanoyl, n-C16:0) [periplasm]
   Genes: WP_017219947.1 or WP_017222237.1

146. Phosphatidylglycerol transport via ABC system (n-C16:1, periplasm)
   ATP [cytosol] + H2O [cytosol] + Phosphatidylglycerol (dihexadec-9-enoyl, n-C16:1) [cytosol] → ADP [cytosol] + H+ [cytosol] + Phosphate [cytosol] + Phosphatidylglycerol (dihexadec-9-enoyl, n-C16:1) [periplasm]
   Genes: WP_017219947.1 or WP_017222237.1

147. Phosphatidylglycerol transport via ABC system (n-C18:0, periplasm)
   ATP [cytosol] + H2O [cytosol] + Phosphatidylglycerol (dioctadecanoyl, n-C18:0) [cytosol] → ADP [cytosol] + H+ [cytosol] + Phosphate [cytosol] + Phosphatidylglycerol (dioctadecanoyl, n-C18:0) [periplasm]
   Genes: WP_017219947.1 or WP_017222237.1

148. Phosphatidylglycerol transport via ABC system (n-C18:1, periplasm)
   ATP [cytosol] + H2O [cytosol] + Phosphatidylglycerol (dioctadec-11-enoyl, n-C18:1) [cytosol] → ADP [cytosol] + H+ [cytosol] + Phosphate [cytosol] + Phosphatidylglycerol (dioctadec-11-enoyl, n-C18:1) [periplasm]
   Genes: WP_017219947.1 or WP_017222237.1

149. Phosphatidylglycerophosphate transport via ABC system (n-C12:0, periplasm)
   ATP [cytosol] + H2O [cytosol] + Phosphatidylglycerophosphate (didodecanoyl, n-C12:0) [cytosol] → ADP [cytosol] + H+ [cytosol] + Phosphate [cytosol] + Phosphatidylglycerophosphate (didodecanoyl, n-C12:0) [periplasm]
   Genes: WP_017219947.1 or WP_017222237.1

150. Phosphatidylglycerophosphate transport via ABC system (n-C14:0, periplasm)
   ATP [cytosol] + H2O [cytosol] + Phosphatidylglycerophosphate (ditetradecanoyl, n-C14:0) [cytosol] → ADP [cytosol] + H+ [cytosol] + Phosphate [cytosol] + Phosphatidylglycerophosphate (ditetradecanoyl, n-C14:0) [periplasm]
   Genes: WP_017219947.1 or WP_017222237.1

151. Phosphatidylglycerophosphate transport via ABC system (n-C14:1, periplasm)
   ATP [cytosol] + H2O [cytosol] + Phosphatidylglycerophosphate (ditetradec-7-enoyl, n-C14:1) [cytosol] → ADP [cytosol] + H+ [cytosol] + Phosphate [cytosol] + Phosphatidylglycerophosphate (ditetradec-7-enoyl, n-C14:1) [periplasm]
   Genes: WP_017219947.1 or WP_017222237.1

152. Phosphatidylglycerophosphate transport via ABC system (n-C16:0, periplasm)
   ATP [cytosol] + H2O [cytosol] + Phosphatidylglycerophosphate (dihexadecanoyl, n-C16:0) [cytosol] → ADP [cytosol] + H+ [cytosol] + Phosphate [cytosol] + Phosphatidylglycerophosphate (dihexadecanoyl, n-C16:0) [periplasm]
   Genes: WP_017219947.1 or WP_017222237.1

153. Phosphatidylglycerophosphate transport via ABC system (n-C16:1, periplasm)
   ATP [cytosol] + H2O [cytosol] + Phosphatidylglycerophosphate (dihexadec-9-enoyl, n-C16:1) [cytosol] → ADP [cytosol] + H+ [cytosol] + Phosphate [cytosol] + Phosphatidylglycerophosphate (dihexadec-9-enoyl, n-C16:1) [periplasm]
   Genes: WP_017219947.1 or WP_017222237.1

154. Phosphatidylglycerophosphate transport via ABC system (n-C18:0, periplasm)
   ATP [cytosol] + H2O [cytosol] + Phosphatidylglycerophosphate (dioctadecanoyl, n-C18:0) [cytosol] → ADP [cytosol] + H+ [cytosol] + Phosphate [cytosol] + Phosphatidylglycerophosphate (dioctadecanoyl, n-C18:0) [periplasm]
   Genes: WP_017219947.1 or WP_017222237.1

155. Phosphatidylglycerophosphate transport via ABC system (n-C18:1, periplasm)
   ATP [cytosol] + H2O [cytosol] + Phosphatidylglycerophosphate (dioctadec-11-enoyl, n-C18:1) [cytosol] → ADP [cytosol] + H+ [cytosol] + Phosphate [cytosol] + Phosphatidylglycerophosphate (dioctadec-11-enoyl, n-C18:1) [periplasm]
   Genes: WP_017219947.1 or WP_017222237.1

156. L-phenylalanine reversible transport via proton symport (periplasm)
   H+ [periplasm] + L-Phenylalanine [periplasm] ⇌ H+ [cytosol] + L-Phenylalanine [cytosol]
   Genes: WP_017220434.1

157. Pantothenate sodium symporter (periplasm)
   Sodium [periplasm] + (R)-Pantothenate [periplasm] → Sodium [cytosol] + (R)-Pantothenate [cytosol]
   Genes: WP_017223186.1

158. H+/Propionate symporter (periplasm)
   H+ [periplasm] + Propionate (n-C3:0) [periplasm] → H+ [cytosol] + Propionate (n-C3:0) [cytosol]
   Genes: WP_017222233.1

159. Na+/Propionate symporter (periplasm)
   Sodium [periplasm] + Propionate (n-C3:0) [periplasm] → Sodium [cytosol] + Propionate (n-C3:0) [cytosol]
   Genes: WP_017222233.1 or WP_083849989.1

160. 3-phenylpropionate transport via proton symport, reversible (periplasm)
   H+ [periplasm] + Phenylpropanoate [periplasm] ⇌ H+ [cytosol] + Phenylpropanoate [cytosol]
   Genes: WP_017223155.1

161. L-proline transport via ABC system (periplasm)
   ATP [cytosol] + H2O [cytosol] + L-Proline [periplasm] → ADP [cytosol] + H+ [cytosol] + Phosphate [cytosol] + L-Proline [cytosol]
   Genes: WP_017220927.1 and WP_017220928.1 and WP_017220929.1 and WP_017220930.1

162. L-Prolinylglycine (Pro-Gly) transport via ABC system (periplasm)
   ATP [cytosol] + H2O [cytosol] + L-Prolinylglycine [periplasm] → ADP [cytosol] + H+ [cytosol] + Phosphate [cytosol] + L-Prolinylglycine [cytosol]
   Genes: (WP_017220341.1 and WP_017221100.1 and WP_017221102.1 and WP_017221103.1 and WP_017221104.1) or (WP_017221100.1 and WP_017221101.1 and WP_017221102.1 and WP_017221103.1 and WP_017221104.1)

163. Na+/Proline-L symporter (periplasm)
   Sodium [periplasm] + L-Proline [periplasm] → Sodium [cytosol] + L-Proline [cytosol]
   Genes: WP_083849989.1

164. Putrescine transport via ABC system (periplasm), EC 3.6.3.31
   ATP [cytosol] + H2O [cytosol] + Putrescine [periplasm] → ADP [cytosol] + H+ [cytosol] + Phosphate [cytosol] + Putrescine [cytosol]
   Genes: WP_017220541.1 or (WP_017219967.1 and WP_017219968.1 and WP_017219969.1 and WP_026006018.1)

165. Pyridoxamine import
   Pyridoxamine [periplasm] → Pyridoxamine [cytosol]

166. Pyruvate transport via sodium symport
   Sodium [periplasm] + Pyruvate [periplasm] → Sodium [cytosol] + Pyruvate [cytosol]
   Genes: WP_017222233.1

167. D-ribose transport via ABC system (periplasm), EC 3.6.3.17
   ATP [cytosol] + H2O [cytosol] + D-Ribose [periplasm] → ADP [cytosol] + H+ [cytosol] + Phosphate [cytosol] + D-Ribose [cytosol]
   Genes: WP_017221118.1 and WP_017221119.1 and WP_017221121.1 and WP_085984820.1

168. Salmochelin S4 transport via ABC system periplasm
   ATP [cytosol] + H2O [cytosol] + Salmochelin-S4 [cytosol] → ADP [cytosol] + H+ [cytosol] + Phosphate [cytosol] + Salmochelin-S4 [periplasm]
   Genes: WP_017223732.1

169. L-serine reversible transport via proton symport (periplasm)
   H+ [periplasm] + L-Serine [periplasm] ⇌ H+ [cytosol] + L-Serine [cytosol]
   Genes: WP_017220404.1 or WP_017223005.1

170. L-serine via sodium symport (periplasm)
   Sodium [periplasm] + L-Serine [periplasm] → Sodium [cytosol] + L-Serine [cytosol]
   Genes: WP_017222022.1

171. D Tartrate facilitated transport periplasm
   D-tartrate [periplasm] ⇌ D-tartrate [cytosol]

172. D-tartrate transport via proton symport (3 H) (periplasm)
   3 H+ [periplasm] + D-tartrate [periplasm] → 3 H+ [cytosol] + D-tartrate [cytosol]
   Genes: WP_017220705.1

173. Taurine transport via ABC system (periplasm), EC 3.6.3.36
   ATP [cytosol] + H2O [cytosol] + Taurine [periplasm] → ADP [cytosol] + H+ [cytosol] + Phosphate [cytosol] + Taurine [cytosol]

174. Thiamine transport via ABC system (periplasm)
   ATP [cytosol] + H2O [cytosol] + Thiamin [periplasm] → ADP [cytosol] + H+ [cytosol] + Phosphate [cytosol] + Thiamin [cytosol]
   Genes: WP_017223444.1 and WP_017223445.1 and WP_017223446.1

175. Trehalose transport via PEP:Pyr PTS (periplasm), EC 2.7.1.69
   Phosphoenolpyruvate [cytosol] + Trehalose [periplasm] → Pyruvate [cytosol] + Alpha,alpha'-Trehalose 6-phosphate [cytosol]
   Genes: (WP_017220636.1 and WP_017220638.1 and WP_017222138.1) or (WP_017220636.1 and WP_017220637.1 and WP_017220638.1 and WP_017222138.1)

176. L-tryptophan reversible transport via proton symport (periplasm)
   H+ [periplasm] + L-Tryptophan [periplasm] ⇌ H+ [cytosol] + L-Tryptophan [cytosol]
   Genes: WP_017220434.1 or WP_017223255.1

177. L-tyrosine reversible transport via proton symport (periplasm)
   H+ [periplasm] + L-Tyrosine [periplasm] ⇌ H+ [cytosol] + L-Tyrosine [cytosol]
   Genes: WP_017219827.1 or WP_017220434.1

178. Urea transport via facilitate diffusion (periplasm)
   Urea [periplasm] ⇌ Urea [cytosol]
   Genes: WP_017219718.1

179. L-valine transport via ABC system (periplasm)
   ATP [cytosol] + H2O [cytosol] + L-Valine [periplasm] → ADP [cytosol] + H+ [cytosol] + Phosphate [cytosol] + L-Valine [cytosol]
   Genes: WP_017220927.1 and WP_017220928.1 and WP_017220929.1 and WP_017220930.1

180. L-valine reversible transport via proton symport (periplasm)
   H+ [periplasm] + L-Valine [periplasm] ⇌ H+ [cytosol] + L-Valine [cytosol]
   Genes: WP_017223485.1

181. Xanthine transport in via proton symport (periplasm)
   H+ [periplasm] + Xanthine [periplasm] → H+ [cytosol] + Xanthine [cytosol]
   Genes: WP_017222683.1

182. D-xylose transport in via proton symport (periplasm)
   H+ [periplasm] + D-Xylose [periplasm] → H+ [cytosol] + D-Xylose [cytosol]

183. L-arabinose transport via proton symport (periplasm)
   L-Arabinose [periplasm] + H+ [periplasm] ⇌ L-Arabinose [cytosol] + H+ [cytosol]
   Genes: WP_017220135.1

184. L-arabinose transport via proton antiport (periplasm)
   L-Arabinose [cytosol] + H+ [periplasm] → H+ [cytosol] + L-Arabinose [periplasm]
   Genes: WP_017221821.1

185. L-arginine transport via ABC system (periplasm), EC 3.6.3.21
   ATP [cytosol] + H2O [cytosol] + L-Arginine [periplasm] → ADP [cytosol] + L-Arginine [cytosol] + H+ [cytosol] + Phosphate [cytosol]
   Genes: (WP_017220927.1 and WP_017220928.1 and WP_017220929.1 and WP_017220930.1) or (WP_017222818.1 and WP_017222819.1 and WP_017222820.1 and WP_026006295.1) or (WP_017223752.1 and WP_017223753.1 and WP_017223754.1 and WP_017223755.1)

186. Arginine/ornithine antiporter (periplasm)
   Ornithine [cytosol] + L-Arginine [periplasm] ⇌ L-Arginine [cytosol] + Ornithine [periplasm]
   Genes: WP_017222088.1

187. L-arginine transport out via proton antiport (cytoplasm to periplasm)
   L-Arginine [cytosol] + H+ [periplasm] → H+ [cytosol] + L-Arginine [periplasm]
   Genes: WP_017220648.1

188. Ornithine transport via ABC system (periplasm), EC 3.6.3.21
   ATP [cytosol] + H2O [cytosol] + Ornithine [periplasm] → ADP [cytosol] + H+ [cytosol] + Ornithine [cytosol] + Phosphate [cytosol]
   Genes: WP_017223752.1 and WP_017223753.1 and WP_017223754.1 and WP_017223755.1

189. Lysine/Cadaverine antiporter (periplasm)
   1,5-Diaminopentane [cytosol] + H+ [periplasm] + L-Lysine [periplasm] → H+ [cytosol] + L-Lysine [cytosol] + 1,5-Diaminopentane [periplasm]
   Genes: WP_017223302.1

190. L-lysine transport out via proton antiport (cytoplasm to periplasm)
   L-Lysine [cytosol] + H+ [periplasm] → H+ [cytosol] + L-Lysine [periplasm]
   Genes: WP_017219781.1 or WP_017220648.1

191. L-lysine transport via ABC system (periplasm), EC 3.6.3.21
   ATP [cytosol] + H2O [cytosol] + L-Lysine [periplasm] → ADP [cytosol] + H+ [cytosol] + L-Lysine [cytosol] + Phosphate [cytosol]
   Genes: WP_017223752.1 and WP_017223753.1 and WP_017223754.1 and WP_017223755.1

192. L-cysteine uptake via ABC system (periplasm), EC 3.6.3.21
   ATP [cytosol] + H2O [cytosol] + L-Cysteine [periplasm] → ADP [cytosol] + L-Cysteine [cytosol] + H+ [cytosol] + Phosphate [cytosol]
   Genes: WP_017223414.1 and WP_017223416.1 and WP_026006377.1

193. L-cysteine export via facilitated transport
   L-Cysteine [cytosol] → L-Cysteine [periplasm]
   Genes: WP_017220717.1 or WP_017221433.1

194. D-arabinose transport via proton symport (periplasm)
   H+ [periplasm] + D Arabinose [periplasm] → H+ [cytosol] + D Arabinose [cytosol]
   Genes: WP_017220135.1 or WP_017222533.1

195. D-arabinose transport via proton antiport (periplasm)
   H+ [periplasm] + D Arabinose [cytosol] → H+ [cytosol] + D Arabinose [periplasm]
   Genes: WP_017221821.1 or WP_017223101.1

196. Formate transport via proton symport (uptake only, periplasm)
   Formate [periplasm] + H+ [periplasm] → Formate [cytosol] + H+ [cytosol]
   Genes: WP_017223756.1

197. Formate transport via diffusion (cytoplasm to periplasm)
   Formate [cytosol] → Formate [periplasm]
   Genes: WP_017223756.1

198. Oxalate:Formate antiporter (periplasm)
   Formate [cytosol] + Oxalate [periplasm] ⇌ Oxalate [cytosol] + Formate [periplasm]
   Genes: WP_017219601.1

199. Indole transport via proton symport, irreversible (periplasm)
   H+ [cytosol] + Indole [cytosol] → H+ [periplasm] + Indole [periplasm]
   Genes: WP_017221319.1 or (WP_017221319.1 and WP_017221320.1) or (WP_017221319.1 and WP_017221320.1 and WP_017222808.1)

200. Indole transport via proton symport, reversible (periplasm)
   H+ [periplasm] + Indole [periplasm] ⇌ H+ [cytosol] + Indole [cytosol]
   Genes: WP_017223255.1

201. Lactose transport via proton aniport (periplasm)
   Lactose [cytosol] + H+ [periplasm] → H+ [cytosol] + Lactose [periplasm]
   Genes: WP_017221821.1

202. Lactose transport via proton symport (periplasm)
   H+ [periplasm] + Lactose [periplasm] ⇌ H+ [cytosol] + Lactose [cytosol]

203. Spermidine transport via ABC system (periplasm), EC 3.6.3.31
   ATP [cytosol] + H2O [cytosol] + Spermidine [periplasm] → ADP [cytosol] + H+ [cytosol] + Phosphate [cytosol] + Spermidine [cytosol]
   Genes: WP_017219967.1 and WP_017219968.1 and WP_017219969.1 and WP_026006018.1

204. Spermidine transport out via proton antiport (periplasm)
   Spermidine [cytosol] + H+ [periplasm] → H+ [cytosol] + Spermidine [periplasm]
   Genes: WP_017223306.1 and WP_017223307.1

205. L-threonine efflux transport via proton antiport (periplasm)
   L-Threonine [cytosol] + H+ [periplasm] → H+ [cytosol] + L-Threonine [periplasm]
   Genes: WP_017220402.1

206. L-threonine  via sodium symport (periplasm)
   Sodium [periplasm] + L-Threonine [periplasm] → Sodium [cytosol] + L-Threonine [cytosol]
   Genes: WP_017222022.1